Purine nucleoside salvage in Croceivirga radicis

Class: Purine metabolism. Proteins placed by automatic annotation (unreviewed entries).

Other members. Genes: BUL40_10395 (A0A1V6LQP9)
